EMBL GEMs Paraburkholderia xenovorans LB400: Aromatic Compound degradation
Organism: Paraburkholderia xenovorans LB400
12 reactions and 11 genes.
The model file names no subsystems; reactions are grouped by the subsystem or pathway that their identifiers have in BiGG, VMH, KEGG or MetaCyc, so a group may be only a fragment of its pathway.

1. Benzyl alcohol dehydrogenase, EC 1.1.1.90
   NAD+ + Benzyl alcohol <-> H+ + NADH + Benzaldehyde  (cytosol)

2. Benzaldehyde dehydrogenase, EC 1.2.1.29
   H2O + NAD+ + Benzaldehyde -> 2 H+ + NADH + Benzoate  (cytosol)
   Genes: WP_011490861.1 or WP_011493485.1

3. Benzoate CoA ligase, EC 6.2.1.25
   ATP + CoA + 4 H+ + Benzoate -> AMP + Diphosphate + Benzoyl-CoA  (cytosol)
   Genes: WP_011489107.1

4. Benzoylsuccinyl-CoA thiolase
   CoA + 4 H+ + O-Succinylbenzoyl-CoA <-> Succinyl-CoA + Benzoyl-CoA  (cytosol)

5. Benzylsuccinate CoA-transferase, EC 2.8.3.15
   Succinyl-CoA + Benzylsuccinate <-> Succinate + Benzylsuccinyl-CoA  (cytosol)
   Genes: WP_011493964.1 and WP_011494153.1

6. Benzylsuccinyl-CoA dehydrogenase
   FADH2 + E-Phenylitaconyl-CoA -> FAD + Benzylsuccinyl-CoA  (cytosol)
   Genes: WP_011493771.1

7. Benzylsuccinate synthase, EC 4.1.99.11
   Fumarate + Toluene <-> Benzylsuccinate  (cytosol)

8. Phenylitaconyl-CoA hydratase, EC 4.2.1.-
   H2O + E-Phenylitaconyl-CoA <-> (Hydroxymethylphenyl)succinyl-CoA  (cytosol)
   Genes: WP_011493450.1

9. 2-[hydroxy(phenyl)methyl]-succinyl-CoA dehydrogenase
   NAD+ + (Hydroxymethylphenyl)succinyl-CoA <-> H+ + NADH + O-Succinylbenzoyl-CoA  (cytosol)

10. VNDH 2, EC 1.2.1.64
   H2O + NAD+ + 4-Hydroxybenzaldehyde -> 4-Hydroxybenzoate + 2 H+ + NADH  (cytosol)
   Genes: WP_011490861.1 or WP_011492146.1

11. 4-hydroxybenzoate--coenzyme A ligase, EC 6.2.1.27
   4-Hydroxybenzoate + ATP + CoA -> AMP + Diphosphate + 4 hydroxybenoyl CoA  (cytosol)
   Genes: WP_011489107.1

12. 4-hydroxybenzoylCoA reducatse
   6 H+ + 4 hydroxybenoyl CoA + Ferredoxin (reduced form 4:2) -> H2O + Benzoyl-CoA + Ferredoxin (oxidized form 4:2)  (cytosol)
   Genes: WP_011488438.1 and WP_011491121.1 and WP_011494311.1